A KEGG organism pathway
Organism: Streptococcus nidrosiense (Prokaryotes > Bacteria > Bacilli > Streptococcus)
The steps and any description are KEGG's general ones. This genome's genes are matched to them by orthology.
Only part of this genome's gene assignments is listed here.

## Reaction sequence 1 (genes listed for only part of it)
(1) L-Glutamine => Carbamoyl phosphate. 2 ATP + L-Glutamine + HCO3- + H2O <=> 2 ADP + Orthophosphate + L-Glutamate + Carbamoyl phosphate (R00575, EC 6.3.5.5). Catalysed by carbamoyl-phosphate synthase large subunit: carB (AAFQ93_08305).
(2) Carbamoyl phosphate => N-Carbamoyl-L-aspartate. Reaction R01397.
(3) N-Carbamoyl-L-aspartate <=> (S)-Dihydroorotate. Reaction R01993.
(4) (S)-Dihydroorotate <=> Orotate. (S)-Dihydroorotate + Fumarate <=> Orotate + Succinate (R01867, EC 1.3.98.1). Catalysed by dihydroorotate dehydrogenase (fumarate): AAFQ93_05655.
(5) Orotate + 5-Phospho-alpha-D-ribose 1-diphosphate <=> Orotidine 5'-phosphate. Orotidine 5'-phosphate + Diphosphate <=> Orotate + 5-Phospho-alpha-D-ribose 1-diphosphate (R01870, EC 2.4.2.10). Catalysed by orotate phosphoribosyltransferase: pyrE (AAFQ93_08875).
(6) Orotidine 5'-phosphate => UMP. Orotidine 5'-phosphate <=> UMP + CO2 (R00965, EC 4.1.1.23). Catalysed by orotidine-5'-phosphate decarboxylase: pyrF (AAFQ93_08880).

## Further reactions
UDP => dUDP. dUDP + Thioredoxin disulfide + H2O <=> Thioredoxin + UDP (R02018, EC 1.17.4.1). Catalysed by ribonucleoside-diphosphate reductase alpha chain: nrdE (AAFQ93_06225); ribonucleoside-diphosphate reductase beta chain: nrdF (AAFQ93_06220).
dTMP => dTDP. ATP + dTMP <=> ADP + dTDP (R02094, EC 2.7.4.9). Catalysed by dTMP kinase: tmk (AAFQ93_07710).
3-Oxopropanoate => 3-Hydroxypropanoate. 3-Hydroxypropanoate + NADP+ <=> 3-Oxopropanoate + NADPH + H+ (R09289, EC 1.1.1.-). Catalysed by 3-hydroxy acid dehydrogenase / malonic semialdehyde reductase: AAFQ93_03905.
UMP <=> UDP. ATP + UMP <=> ADP + UDP (R00158, EC 2.7.4.22). Catalysed by uridylate kinase: pyrH (AAFQ93_07685).
Uracil => UMP. UMP + Diphosphate <=> Uracil + 5-Phospho-alpha-D-ribose 1-diphosphate (R00966, EC 2.4.2.9). Catalysed by uracil phosphoribosyltransferase: upp (AAFQ93_08775); pyrimidine operon attenuation protein / uracil phosphoribosyltransferase: pyrR (AAFQ93_08320).
Uridine => UMP. ATP + Uridine <=> ADP + UMP (R00964, EC 2.7.1.48). Catalysed by uridine kinase: udk (AAFQ93_06245).
Uridine => UMP. UTP + Uridine <=> UDP + UMP (R00967). Catalysed by uridine kinase: udk.
Uridine => UMP. GTP + Uridine <=> GDP + UMP (R00968, EC 2.7.1.48). Catalysed by uridine kinase: udk.
Uridine => UMP. ITP + Uridine <=> IDP + UMP (R00970). Catalysed by uridine kinase: udk.
Uridine <=> Uracil. Uridine + Orthophosphate <=> Uracil + alpha-D-Ribose 1-phosphate (R01876, EC 2.4.2.2). Catalysed by pyrimidine-nucleoside phosphorylase: AAFQ93_07910.
Uridine => UMP. dGTP + Uridine <=> dGDP + UMP (R01880). Catalysed by uridine kinase: udk.
Uridine => UMP. dTTP + Uridine <=> dTDP + UMP (R02097). Catalysed by uridine kinase: udk.
Uridine => UMP. dCTP + Uridine <=> dCDP + UMP (R02327). Catalysed by uridine kinase: udk.
Uridine => UMP. dUTP + Uridine <=> dUDP + UMP (R02332). Catalysed by uridine kinase: udk.
dUMP => dUDP. ATP + dUMP <=> ADP + dUDP (R02098, EC 2.7.4.9). Catalysed by dTMP kinase: tmk.
Deoxyuridine <=> Uracil. Deoxyuridine + Orthophosphate <=> Uracil + 2-Deoxy-D-ribose 1-phosphate (R02484, EC 2.4.2.2). Catalysed by pyrimidine-nucleoside phosphorylase: AAFQ93_07910.
Thymidine <=> Thymine + 2-Deoxy-D-ribose 1-phosphate. Thymidine + Orthophosphate <=> Thymine + 2-Deoxy-D-ribose 1-phosphate (R01570, EC 2.4.2.2). Catalysed by pyrimidine-nucleoside phosphorylase: AAFQ93_07910.
UTP => dUTP. UTP + Formate <=> dUTP + CO2 + H2O (R11635, EC 1.1.98.6). Catalysed by ribonucleoside-triphosphate reductase (formate): nrdD (AAFQ93_02300).
Cytosine <=> Cytidine. Cytidine + Orthophosphate <=> Cytosine + alpha-D-Ribose 1-phosphate (R02296, EC 2.4.2.2). Catalysed by pyrimidine-nucleoside phosphorylase: AAFQ93_07910.
Cytidine => CMP. ATP + Cytidine <=> ADP + CMP (R00513, EC 2.7.1.48). Catalysed by uridine kinase: udk.
Cytidine => CMP. UTP + Cytidine <=> UDP + CMP (R00516). Catalysed by uridine kinase: udk.
CMP <=> CDP. ATP + CMP <=> ADP + CDP (R00512, EC 2.7.4.25). Catalysed by CMP/dCMP kinase: cmk (AAFQ93_05330).
CDP => dCDP. dCDP + Thioredoxin disulfide + H2O <=> Thioredoxin + CDP (R02024, EC 1.17.4.1). Catalysed by ribonucleoside-diphosphate reductase alpha chain: nrdE; ribonucleoside-diphosphate reductase beta chain: nrdF.
dCMP => dUMP. dCMP + H2O <=> dUMP + Ammonia (R01663, EC 3.5.4.12). Catalysed by dCMP deaminase: AAFQ93_08780.
dCMP <=> dCDP. ATP + dCMP <=> ADP + dCDP (R01665, EC 2.7.4.25). Catalysed by CMP/dCMP kinase: cmk.
Cytidine => CMP. GTP + Cytidine <=> GDP + CMP (R00517, EC 2.7.1.48). Catalysed by uridine kinase: udk.
Cytidine => CMP. dATP + Cytidine <=> dADP + CMP (R01548). Catalysed by uridine kinase: udk.
Cytidine => CMP. dGTP + Cytidine <=> dGDP + CMP (R02091). Catalysed by uridine kinase: udk.
Cytidine => CMP. dCTP + Cytidine <=> dCDP + CMP (R02371). Catalysed by uridine kinase: udk.
Cytidine => CMP. dUTP + Cytidine <=> dUDP + CMP (R02372). Catalysed by uridine kinase: udk.
CTP => dCTP. CTP + Formate <=> dCTP + CO2 + H2O (R11636, EC 1.1.98.6). Catalysed by ribonucleoside-triphosphate reductase (formate): nrdD.

This pathway is Pyrimidine metabolism - Streptococcus nidrosiense.
KEGG pathway snid00240
Class: Metabolism > Nucleotide metabolism
